# Monobactam biosynthesis - Dolichospermum heterosporum
KEGG pathway dht00261
Organism: Dolichospermum heterosporum (Prokaryotes > Bacteria > Cyanobacteriota > Dolichospermum)
Projected from a reference pathway through KEGG orthologs, so not all of it need apply to this organism.
Only part of this genome's gene assignments is listed here.
Class: Metabolism > Biosynthesis of other secondary metabolites

Reactions:
  Sulfate => Adenylyl sulfate. ATP + Sulfate <=> Diphosphate + Adenylyl sulfate (R00529, EC 2.7.7.4). Catalysed by sulfate adenylyltransferase: sat (NG743_05510).
  Pyruvate + L-Aspartate 4-semialdehyde => (2S,4S)-4-Hydroxy-2,3,4,5-tetrahydrodipicolinate. L-Aspartate 4-semialdehyde + Pyruvate <=> (2S,4S)-4-Hydroxy-2,3,4,5-tetrahydrodipicolinate + H2O (R10147, EC 4.3.3.7). Catalysed by 4-hydroxy-tetrahydrodipicolinate synthase: dapA (NG743_03455).
  (2S,4S)-4-Hydroxy-2,3,4,5-tetrahydrodipicolinate => 2,3,4,5-Tetrahydrodipicolinate. 2,3,4,5-Tetrahydrodipicolinate + NAD+ + H2O <=> (2S,4S)-4-Hydroxy-2,3,4,5-tetrahydrodipicolinate + NADH + H+ (R04198, EC 1.17.1.8). Catalysed by 4-hydroxy-tetrahydrodipicolinate reductase: dapB (NG743_13330).
  (2S,4S)-4-Hydroxy-2,3,4,5-tetrahydrodipicolinate => 2,3,4,5-Tetrahydrodipicolinate. 2,3,4,5-Tetrahydrodipicolinate + NADP+ + H2O <=> (2S,4S)-4-Hydroxy-2,3,4,5-tetrahydrodipicolinate + NADPH + H+ (R04199, EC 1.17.1.8). Catalysed by 4-hydroxy-tetrahydrodipicolinate reductase: dapB.
